Organism: Arenimonas malthae CC-JY-1. Proteins placed by automatic annotation (unreviewed entries).

Sub-pathway: glycolate from 2-phosphoglycolate
Step 1 of 1: phosphoglycolate phosphatase (EC 3.1.3.18). Genes: N790_06885 (A0A091BB28)
  2-phosphoglycolate + H2O = glycolate + phosphate [RHEA:14369]

Pathway: glycolate biosynthesis (organic acid metabolism) in Arenimonas malthae CC-JY-1.
